# Starch and sucrose metabolism - Capnocytophaga sp. H4358
KEGG pathway caph00500
Organism: Capnocytophaga sp. H4358 (Prokaryotes > Bacteria > Bacteroidota > Capnocytophaga)
Genes are placed on KEGG's reference pathway by orthology. The organism may not use every step.
Class: Metabolism > Carbohydrate metabolism

Glycogen biosynthesis, glucose-1P => glycogen/starch (module M00854, partly present)
Step 1: D-Glucose 1-phosphate => UDP-glucose. Reaction R00289. No gene is listed for this step.
Step 2: UDP-glucose => Amylose. UDP-glucose + Amylose <=> UDP + Amylose (R00292, EC 2.4.1.11). Catalysed by glycogen phosphorylase/synthase: CGC49_05395.
Step 3: From the substrate of step 1: D-Glucose 1-phosphate => ADP-glucose. Reaction R00948. No gene is listed for this step.
Step 4: ADP-glucose => Amylose. ADP-glucose + Amylose <=> ADP + Amylose (R02421, EC 2.4.1.21). Catalysed by starch synthase: CGC49_01830.
Step 5: Amylose <=> Starch (R02110, EC 2.4.1.18). Catalysed by 1,4-alpha-glucan branching enzyme: CGC49_05775.

Glycogen degradation, glycogen => glucose-6P (module M00855, partly present)
Step 1: Starch => D-Glucose 1-phosphate. Starch + Orthophosphate <=> Amylose + D-Glucose 1-phosphate (R02111, EC 2.4.1.1). Catalysed by glycogen phosphorylase/synthase: CGC49_05395.
Step 2: D-Glucose 1-phosphate <=> D-Glucose 6-phosphate (R08639, EC 5.4.2.2). Catalysed by phosphoglucomutase: CGC49_11045.

Further reactions
  beta-D-Glucose 1-phosphate <=> D-Glucose 6-phosphate (R11310, EC 5.4.2.6). Catalysed by beta-phosphoglucomutase: pgmB (CGC49_05985).
  D-Glucose 6-phosphate <=> D-Fructose 6-phosphate (R00771, EC 5.3.1.9). Catalysed by glucose-6-phosphate isomerase: CGC49_04645.
  Starch => D-Glucose. Starch + H2O <=> D-Glucose + Starch (R01790, EC 3.2.1.3). Catalysed by glucan 1,4-alpha-glucosidase: CGC49_05915.
  Starch <=> Dextrin + Maltose (R02112, EC 3.2.1.1). Catalysed by alpha-amylase: CGC49_05925; alpha-amylase: CGC49_05810.
  Maltose => D-Glucose + beta-D-Glucose 1-phosphate. Maltose + Orthophosphate <=> D-Glucose + beta-D-Glucose 1-phosphate (R01555, EC 2.4.1.8). Catalysed by maltose phosphorylase: CGC49_05995.
  Dextrin => D-Glucose. Dextrin + H2O <=> D-Glucose + Dextrin (R01791, EC 3.2.1.3). Catalysed by glucan 1,4-alpha-glucosidase: CGC49_05915.
  Maltodextrin => Maltose. Maltodextrin + H2O <=> Maltose (R11262, EC 3.2.1.1). Catalysed by alpha-amylase: CGC49_05925; alpha-amylase: CGC49_05810.
